A KEGG organism pathway
Organism: Bifidobacterium asteroides (Prokaryotes > Bacteria > Actinomycetota > Bifidobacterium)
Derived from the reference map by orthology, which does not show that the pathway is active here.

## Reactions
  Succinate + Quinone => Fumarate + Hydroquinone. Quinone + Succinate <=> Hydroquinone + Fumarate (R02164, EC 1.3.5.1). Catalysed by succinate dehydrogenase flavoprotein subunit: BAST_1008; succinate dehydrogenase iron-sulfur subunit: BAST_1009.

## Other genes on the map
  BAST_0288: NADH dehydrogenase, FAD-containing subunit [K03885; EC 1.6.5.9]
  BAST_0293: cydA, cytochrome d ubiquinol oxidase, subunit 1 [K00425; EC 7.1.1.7]
  BAST_0290: cydB, cytochrome d ubiquinol oxidase, subunit II [K00426; EC 7.1.1.7]
  BAST_1478: ATP synthase F1, alpha subunit [K02111; EC 7.1.2.2, 7.2.2.1]
  BAST_1476: ATP synthase F1, beta subunit [K02112; EC 7.1.2.2, 7.2.2.1]
  BAST_1477: ATP synthase F1, gamma subunit [K02115]
  BAST_1479: ATP synthase F1, delta subunit [K02113]
  BAST_1475: ATP synthase, Delta/Epsilon chain, beta-sandwich domain protein [K02114]
  BAST_1482: ATP synthase F0, A subunit [K02108]
  BAST_1480: ATP synthase F0, B subunit [K02109]
  BAST_1481: ATP synthase F0, C subunit [K02110]
  BAST_1492: inorganic pyrophosphatase [K01507; EC 3.6.1.1]
  BAST_1553: polyphosphate kinase [K00937; EC 2.7.4.1]

The pathway described above: Oxidative phosphorylation - Bifidobacterium asteroides
KEGG pathway bast00190
Class: Metabolism > Energy metabolism

## Modules complete in this genome
  F-type ATPase, prokaryotes and chloroplasts (M00157)
